Organism: Streptomyces fodineus. Proteins placed by automatic annotation (unreviewed entries).

Member: coproporphyrinogen III oxidase (coproporphyrin-forming) (EC 1.3.3.15). Genes: BFF78_10955 (A0A1D7Y7M0)
  coproporphyrinogen III + 3 O2 = coproporphyrin III + 3 H2O2 [RHEA:43436]
Member: coproporphyrin ferrochelatase (EC 4.99.1.9). Genes: cpfC (BFF78_11880, A0A1D7Y8I8)
  Fe-coproporphyrin III + 2 H(+) = coproporphyrin III + Fe(2+) [RHEA:49572]

Pathway: protoheme biosynthesis (porphyrin-containing compound metabolism) in Streptomyces fodineus.
